Organism: Marinibacterium profundimaris. Proteins placed by automatic annotation (unreviewed entries).

Sub-pathway: UMP from uracil
Step 1 of 1: uracil phosphoribosyltransferase (EC 2.4.2.9). Genes: upp (ATO3_20845, A0A225NFJ0)
  UMP + diphosphate = 5-phospho-alpha-D-ribose 1-diphosphate + uracil [RHEA:13017]

Pathway: UMP biosynthesis via salvage pathway (pyrimidine metabolism) in Marinibacterium profundimaris.
